Reactions with no subsystem in Actinomadura rifamycini DSM 43936
Subsystem of EMBL GEMs Actinomadura rifamycini DSM 43936, a genome-scale metabolic model of Actinomadura rifamycini DSM 43936. It holds 23 reactions and 17 genes.

reaction | equation | compartment | EC | gene rule | PMID
ASR2: Arsenate reductase (thioredoxin) | Arsenate + Reduced thioredoxin -> Arsenite + H2O + Oxidized thioredoxin | cytosol | 1.20.4.4 | WP_026403495.1 | -
CMLDC: 4 carboxymuconolactone decarboxylase | 4-Carboxymuconolactone -> CO2 + H+ + 5-Oxo-4,5-dihydrofuran-2-acetate | cytosol | 4.1.1.44 | WP_051300385.1 | -
ECOAH5_2: 3 hydroxyacyl CoA dehydratase  3 hydroxydodecanoyl CoA | (S)-3-Hydroxydodecanoyl-CoA <-> H2O + Trans Dodec 2 enoyl CoA | cytosol | - | WP_026401971.1 or WP_026402556.1 | -
HACD1_2: 3 hydroxyacyl CoA dehydrogenase  acetoacetyl CoA | Acetoacetyl-CoA + H+ + Nicotinamide adenine dinucleotide - reduced <-> Nicotinamide adenine dinucleotide + S 3 Hydroxybutyryl CoA | cytosol | - | WP_026402487.1 | -
ECOAH1_2: 3 hydroxyacyl CoA dehydratase  3 hydroxybutanoyl CoA | S 3 Hydroxybutyryl CoA <-> Crotonoyl-CoA + H2O | cytosol | - | WP_026401971.1 or WP_026402556.1 | -
KARA1i: Acetohydroxy acid isomeroreductase | (S)-2-Acetolactate + H+ + Nicotinamide adenine dinucleotide phosphate - reduced -> (R)-2,3-Dihydroxy-3-methylbutanoate + Nicotinamide adenine dinucleotide phosphate | cytosol | 1.1.1.86 | WP_026403867.1 | -
KAT2: 3-ketoacyl-CoA thiolase | 3-Oxohexanoyl-CoA + Coenzyme A -> Acetyl-CoA + Butanoyl-CoA | cytosol | 2.3.1.9 | WP_026401159.1 or WP_026402200.1 or WP_026402655.1 | -
HMGCOASi: Hydroxymethylglutaryl CoA synthase (ir) | Acetoacetyl-CoA + Acetyl-CoA + H2O -> Coenzyme A + H+ + Hydroxymethylglutaryl CoA | cytosol | 2.3.3.10 | - | -
KAT3: 3-ketoacyl-CoA thiolase | 3-Oxooctanoyl-CoA + Coenzyme A -> Acetyl-CoA + Hexanoyl-CoA (n-C6:0CoA) | cytosol | 2.3.1.9 | WP_026401159.1 or WP_026402200.1 or WP_026402655.1 | -
KAT4: 3-ketoacyl-CoA thiolase | 3-Oxodecanoyl-CoA + Coenzyme A -> Acetyl-CoA + Octanoyl-CoA (n-C8:0CoA) | cytosol | 2.3.1.9 | WP_026401159.1 or WP_026402200.1 or WP_026402655.1 | -
KAT5: 3-ketoacyl-CoA thiolase | 3-Oxododecanoyl-CoA + Coenzyme A -> Acetyl-CoA + Decanoyl-CoA (n-C10:0CoA) | cytosol | 2.3.1.9 | WP_026401159.1 or WP_026402200.1 or WP_026402655.1 | -
KAT6: 3-ketoacyl-CoA thiolase | 3-Oxotetradecanoyl-CoA + Coenzyme A -> Acetyl-CoA + Dodecanoyl-CoA (n-C12:0CoA) | cytosol | 2.3.1.9 | WP_026401159.1 or WP_026402200.1 or WP_026402655.1 | -
KAT7: 3-ketoacyl-CoA thiolase | 3-Oxohexadecanoyl-CoA + Coenzyme A -> Acetyl-CoA + Tetradecanoyl-CoA (n-C14:0CoA) | cytosol | 2.3.1.9 | WP_026401159.1 or WP_026402200.1 or WP_026402655.1 | -
NOX: NADH oxidase | H+ + Nicotinamide adenine dinucleotide - reduced + O2 -> Hydrogen peroxide + Nicotinamide adenine dinucleotide | cytosol | 1.6.3.3 | WP_026401625.1 and WP_026403716.1 | -
OP4ENH3 | H2O + 2-Oxopent-4-enoate -> 4-Hydroxy-2-oxopentanoate | cytosol | 4.2.1.80 | WP_026401650.1 | -
PGK_1: Phosphoglycerate kinase | 3-Phospho-D-glyceroyl phosphate + ADP <-> 3-Phospho-D-glycerate + ATP | cytosol | - | WP_026406096.1 | -
PGM_1: Phosphoglycerate mutase | 3-Phospho-D-glycerate <-> D-Glycerate 2-phosphate | cytosol | 5.4.2.12 | WP_026400679.1 | -
SCYSSL_1: SCYSSL | 2 Reduced glutathione + S-Sulfo-L-cysteine <-> L-Cysteine + Oxidized glutathione + H+ + Sulfite | cytosol | - | - | -
CYSLY3: Cysteine lyase (nadph) | L-Cysteine + H+ + Nicotinamide adenine dinucleotide phosphate - reduced -> L-Alanine + Hydrogen sulfide + Nicotinamide adenine dinucleotide phosphate | cytosol | - | WP_026402364.1 | -
Growth: Biomass reaction | 0.000215957 10-Formyltetrahydrofolate + 0.497466 L-Alanine + 0.000215957 S-Adenosyl-L-methionine + 0.286451 L-Arginine + 0.233442 L-Asparagine + 0.233442 L-Aspartate + 52.4155 ATP + 0.00504062 Calcium + 0.00504062 Chloride + 0.000557809 Coenzyme A + 9.68419e-05 Co2+ + 0.129292 CTP + 0.000686609 Cu2+ + 0.0886878 L-Cysteine + 0.0253397 DATP + 0.0261638 DCTP + 0.0261638 DGTP + 0.0253397 DTTP + 0.000215957 Flavin adenine dinucleotide oxidized + 0.00650293 Fe2+ + 0.00756142 Fe3+ + 0.254849 L-Glutamine + 0.254849 L-Glutamate + 0.59329 Glycine + 0.208303 GTP + 47.0666 H2O + 0.0917461 L-Histidine + 0.281354 L-Isoleucine + 0.189029 Potassium + 0.436303 L-Leucine + 0.332324 L-Lysine + 0.148832 L-Methionine + 0.00840103 Magnesium + 0.000215957 5,10-Methylenetetrahydrofolate + 0.000669178 Mn2+ + 9.68419e-05 Menaquinol 8 + 0.00177318 Nicotinamide adenine dinucleotide + 0.000432883 Nicotinamide adenine dinucleotide phosphate + 0.179414 L-Phenylalanine + 0.214074 L-Proline + 0.000215957 Pyridoxal 5'-phosphate + 0.000215957 Riboflavin + 0.208977 L-Serine + 0.004201 Sulfate + 0.000215957 5,6,7,8-Tetrahydrofolate + 0.000215957 Thiamine diphosphate + 0.245675 L-Threonine + 0.0550478 L-Tryptophan + 0.133541 L-Tyrosine + 0.0968419 Undecaprenyl-diphospho-N-acetylmuramoyl-(N-acetylglucosamine)-L-ala-D-glu-meso-2,6-diaminopimeloyl-D-ala-D-ala + 0.139553 UTP + 0.409798 L-Valine + 0.000330231 Zinc -> 52.2462 ADP + 52.2462 H+ + 52.242 Phosphate + 0.749462 Diphosphate | cytosol | - | - | -
CYSTGL_1: Cystathionine g lyase | H2O + L Cystathionine -> 2-Oxobutanoate + L-Cysteine + Ammonium | cytosol | - | WP_051301279.1 | -
CYSTL_1: Cystathionine b lyase | H2O + L Cystathionine -> L-Homocysteine + Ammonium + Pyruvate | cytosol | - | WP_026401041.1 | -
CYSTS_2: Cystathionine b synthase | L-Homocysteine + L-Serine -> H2O + L Cystathionine | cytosol | - | - | -